MapMan bin: Protein modification > phosphorylation > TKL protein kinase superfamily > LRR-XIII protein kinase families > protein kinase (LRR-XIIIb)
Species: Magnolia biondii
Database: MapMan bin assignment (PLAZA 5.0)
Identifier: 18.4.1.13.2
Parent bin: Protein modification > phosphorylation > TKL protein kinase superfamily > LRR-XIII protein kinase families

Genes assigned to this bin (2):
- MBI04_g46547_MAGBIO
- MBI19_g11824_MAGBIO
